Organism: Malurus cyaneus samueli. Proteins placed by automatic annotation (unreviewed entries).

Member: succinate-semialdehyde dehydrogenase (NAD(+)) (EC 1.2.1.24); succinate-semialdehyde dehydrogenase [NAD(P)(+)] (EC 1.2.1.16). Genes: ENSMCSG00000002457.1 (A0A8C5T7P9)
  succinate semialdehyde + NAD(+) + H2O = succinate + NADH + 2 H(+) [RHEA:13217]

Pathway: 4-aminobutanoate degradation (amino-acid degradation) in Malurus cyaneus samueli.
